A KEGG organism pathway
Organism: Cellulophaga omnivescoria (Prokaryotes > Bacteria > Bacteroidota > Cellulophaga)
Genes are placed on KEGG's reference pathway by orthology. The organism may not use every step.
Only part of this genome's gene assignments is listed here.

Reactions
- UDP-N-acetyl-alpha-D-glucosamine => UDP-N-acetyl-3-(1-carboxyvinyl)-D-glucosamine. Phosphoenolpyruvate + UDP-N-acetyl-alpha-D-glucosamine <=> UDP-N-acetyl-3-(1-carboxyvinyl)-D-glucosamine + Orthophosphate (R00660, EC 2.5.1.7). Catalysed by UDP-N-acetylglucosamine 1-carboxyvinyltransferase: murA (PBN93_15790).
- UDP-N-acetyl-3-(1-carboxyvinyl)-D-glucosamine => UDP-N-acetylmuramate. UDP-N-acetylmuramate + NAD+ <=> UDP-N-acetyl-3-(1-carboxyvinyl)-D-glucosamine + NADH + H+ (R03191, EC 1.3.1.98). Catalysed by UDP-N-acetylmuramate dehydrogenase: murB (PBN93_02925).
- UDP-N-acetylmuramate => UDP-N-acetylmuramoyl-L-alanine. ATP + UDP-N-acetylmuramate + L-Alanine <=> ADP + Orthophosphate + UDP-N-acetylmuramoyl-L-alanine (R03193, EC 6.3.2.8). Catalysed by UDP-N-acetylmuramate--alanine ligase: murC (PBN93_10050).
- UDP-N-acetylmuramoyl-L-alanine => UDP-N-acetylmuramoyl-L-alanyl-D-glutamate. ATP + UDP-N-acetylmuramoyl-L-alanine + D-Glutamate <=> ADP + Orthophosphate + UDP-N-acetylmuramoyl-L-alanyl-D-glutamate (R02783, EC 6.3.2.9). Catalysed by UDP-N-acetylmuramoylalanine--D-glutamate ligase: murD (PBN93_10035).
- UDPMurNAc(oyl-L-Ala-D-gamma-Glu-L-Lys-D-Ala-D-Ala) + di-trans,poly-cis-Undecaprenyl phosphate => MurAc(oyl-L-Ala-D-gamma-Glu-L-Lys-D-Ala-D-Ala)-diphospho-undecaprenol. UDPMurNAc(oyl-L-Ala-D-gamma-Glu-L-Lys-D-Ala-D-Ala) + di-trans,poly-cis-Undecaprenyl phosphate <=> UMP + MurAc(oyl-L-Ala-D-gamma-Glu-L-Lys-D-Ala-D-Ala)-diphospho-undecaprenol (R05629, EC 2.7.8.13). Catalysed by phospho-N-acetylmuramoyl-pentapeptide-transferase: mraY (PBN93_10030).
- MurAc(oyl-L-Ala-D-gamma-Glu-L-Lys-D-Ala-D-Ala)-diphospho-undecaprenol => Undecaprenyl-diphospho-N-acetylmuramoyl-(N-acetylglucosamine)-L-alanyl-gamma-D-glutamyl-L-lysyl-D-alanyl-D-alanine. MurAc(oyl-L-Ala-D-gamma-Glu-L-Lys-D-Ala-D-Ala)-diphospho-undecaprenol + UDP-N-acetyl-alpha-D-glucosamine <=> Undecaprenyl-diphospho-N-acetylmuramoyl-(N-acetylglucosamine)-L-alanyl-gamma-D-glutamyl-L-lysyl-D-alanyl-D-alanine + UDP (R05662, EC 2.4.1.227). Catalysed by UDP-N-acetylglucosamine--N-acetylmuramyl-(pentapeptide) pyrophosphoryl-undecaprenol N-acetylglucosamine transferase: murG (PBN93_10045).
- UDP-N-acetylmuramoyl-L-alanyl-D-glutamate => UDP-N-acetylmuramoyl-L-alanyl-gamma-D-glutamyl-meso-2,6-diaminopimelate. ATP + UDP-N-acetylmuramoyl-L-alanyl-D-glutamate + meso-2,6-Diaminoheptanedioate <=> ADP + Orthophosphate + UDP-N-acetylmuramoyl-L-alanyl-gamma-D-glutamyl-meso-2,6-diaminopimelate (R02788, EC 6.3.2.13). Catalysed by UDP-N-acetylmuramoyl-L-alanyl-D-glutamate--2,6-diaminopimelate ligase: PBN93_10025.
- UDP-N-acetylmuramoyl-L-alanyl-D-glutamyl-6-carboxy-L-lysyl-D-alanyl-D-alanine + di-trans,poly-cis-Undecaprenyl phosphate => Undecaprenyl-diphospho-N-acetylmuramoyl-L-alanyl-D-glutamyl-meso-2,6-diaminopimeloyl-D-alanyl-D-alanine. UDP-N-acetylmuramoyl-L-alanyl-D-glutamyl-6-carboxy-L-lysyl-D-alanyl-D-alanine + di-trans,poly-cis-Undecaprenyl phosphate <=> UMP + Undecaprenyl-diphospho-N-acetylmuramoyl-L-alanyl-D-glutamyl-meso-2,6-diaminopimeloyl-D-alanyl-D-alanine (R05630, EC 2.7.8.13). Catalysed by phospho-N-acetylmuramoyl-pentapeptide-transferase: mraY.
- Undecaprenyl-diphospho-N-acetylmuramoyl-L-alanyl-D-glutamyl-meso-2,6-diaminopimeloyl-D-alanyl-D-alanine => Undecaprenyl-diphospho-N-acetylmuramoyl-(N-acetylglucosamine)-L-alanyl-D-glutamyl-meso-2,6-diaminopimeloyl-D-alanyl-D-alanine. Undecaprenyl-diphospho-N-acetylmuramoyl-L-alanyl-D-glutamyl-meso-2,6-diaminopimeloyl-D-alanyl-D-alanine + UDP-N-acetyl-alpha-D-glucosamine <=> Undecaprenyl-diphospho-N-acetylmuramoyl-(N-acetylglucosamine)-L-alanyl-D-glutamyl-meso-2,6-diaminopimeloyl-D-alanyl-D-alanine + UDP (R05032, EC 2.4.1.227). Catalysed by UDP-N-acetylglucosamine--N-acetylmuramyl-(pentapeptide) pyrophosphoryl-undecaprenol N-acetylglucosamine transferase: murG.
- UDP-N-acetyl-3-(1-carboxyvinyl)-D-glucosamine => UDP-N-acetylmuramate. UDP-N-acetylmuramate + NADP+ <=> UDP-N-acetyl-3-(1-carboxyvinyl)-D-glucosamine + NADPH + H+ (R03192, EC 1.3.1.98). Catalysed by UDP-N-acetylmuramate dehydrogenase: murB.
- D-Alanine <=> D-Alanyl-D-alanine. ATP + 2 D-Alanine <=> ADP + Orthophosphate + D-Alanyl-D-alanine (R01150, EC 6.3.2.4). Catalysed by D-alanine-D-alanine ligase: PBN93_02835.
- di-trans,poly-cis-Undecaprenyl diphosphate => di-trans,poly-cis-Undecaprenyl phosphate. di-trans,poly-cis-Undecaprenyl diphosphate + H2O <=> di-trans,poly-cis-Undecaprenyl phosphate + Orthophosphate (R05627, EC 3.6.1.27). Catalysed by undecaprenyl-diphosphatase: PBN93_03005.

Other genes on the map
- PBN93_10020: penicillin-binding protein [K03587; EC 3.4.16.4]
- PBN93_06980: transglycosylase domain-containing protein [K05366; EC 2.4.99.28, 3.4.16.4]
- pbpC (PBN93_05510): penicillin-binding protein 1C [K05367; EC 2.4.99.28]
- rodA (PBN93_03880): peptidoglycan glycosyltransferase [K05837; EC 2.4.99.28]

The pathway described above: Peptidoglycan biosynthesis - Cellulophaga omnivescoria
KEGG pathway comn00550
Class: Metabolism > Glycan biosynthesis and metabolism
